RNA processing > RNA 3'-end processing > mRNA polyadenylation > Cleavage and Polyadenylation Specificity Factor (CPSF) complex > component Pfs2/FY
Cucumis sativus L., MapMan bin assignment (PLAZA 5.0)

Identifier: 16.3.1.2.7
Parent bin: RNA processing > RNA 3'-end processing > mRNA polyadenylation > Cleavage and Polyadenylation Specificity Factor (CPSF) complex

Genes assigned to this bin (1):
- CsaV3_5G024420
